Urea degradation in Penicillium coprophilum

Class: Nitrogen metabolism. Proteins placed by automatic annotation (unreviewed entries).

Sub-pathway: CO(2) and NH(3) from urea (urease route)
Step 1 of 1: urease (EC 3.5.1.5). Genes: PENCOP_c015G01758 (A0A1V6U8W9), PENCOP_c007G05324 (A0A1V6UL03)
  urea + 2 H2O + H(+) = hydrogencarbonate + 2 NH4(+) [RHEA:20557]
